Protein lipoylation via endogenous pathway in Streptomyces collinus Tu 365

Class: Protein modification. Proteins placed by automatic annotation (unreviewed entries).

Sub-pathway: protein N(6)-(lipoyl)lysine from octanoyl-[acyl-carrier-protein]
Step 1 of 2: lipoyl(octanoyl) transferase (EC 2.3.1.181). Genes: lipB (B446_11490, S5VL18)
  octanoyl-[ACP] + L-lysyl-[protein] = N(6)-octanoyl-L-lysyl-[protein] + holo-[ACP] + H(+) [RHEA:17665]
Step 2 of 2: lipoyl synthase (EC 2.8.1.8). Genes: lipA (B446_11495, S5UTE0)
  [[Fe-S] cluster scaffold protein carrying a second [4Fe-4S](2+) cluster] + N(6)-octanoyl-L-lysyl-[protein] + 2 oxidized [2Fe-2S]-[ferredoxin] + 2 S-adenosyl-L-methionine + 4 H(+) = [[Fe-S] cluster scaffold protein] + N(6)-[(R)-dihydrolipoyl]-L-lysyl-[protein] + 4 Fe(3+) + 2 hydrogen sulfide + 2 5'-deoxyadenosine + 2 L-methionine + 2 reduced [2Fe-2S]-[ferredoxin] [RHEA:16585]
